Tetrahydrofolate interconversion in Deinococcus detaillensis

Class: One-carbon metabolism. Proteins placed by automatic annotation (unreviewed entries).

Member: glycine hydroxymethyltransferase (EC 2.1.2.1). Genes: glyA (FNU79_13155, A0A553US66)
  (6R)-5,10-methylene-5,6,7,8-tetrahydrofolate + glycine + H2O = (6S)-5,6,7,8-tetrahydrofolate + L-serine [RHEA:15481]
Member: methenyltetrahydrofolate cyclohydrolase (EC 3.5.4.9); methylenetetrahydrofolate dehydrogenase (NADP(+)) (EC 1.5.1.5). Genes: folD (FNU79_07290, A0A553V1W6), folD (FNU79_05205, A0A553V4B0)
  (6R)-5,10-methenyltetrahydrofolate + H2O = (6R)-10-formyltetrahydrofolate + H(+) [RHEA:23700]
  (6R)-5,10-methylene-5,6,7,8-tetrahydrofolate + NADP(+) = (6R)-5,10-methenyltetrahydrofolate + NADPH [RHEA:22812]
Other members. Genes: FNU79_07225 (A0A553V1V9)
